Lipoprotein biosynthesis (signal peptide cleavage) in Ulvibacterium marinum

Class: Protein modification. Proteins placed by automatic annotation (unreviewed entries).

Other members. Genes: lspA (D7Z94_04360, A0A3B0CD13), lspA (D7Z94_11135, A0A3B0CEJ6)
